Organism: Duganella vulcania. Proteins placed by automatic annotation (unreviewed entries).

Other members. Genes: nirB (GTP81_05965, A0A845HB11)

Pathway: nitrate reduction (assimilation) (nitrogen metabolism) in Duganella vulcania.
